Target: Aak1
Organism: Rattus norvegicus (translated from human by orthology)
Identifier: P0C1X8
Protein name: AP2-associated protein kinase 1

Regulation collected from pathway and interaction resources:
- Phosphorylation at Thr388 by Cdk1 [HPRD, KEA, PhosphoSite, phosphoELM; PMID 18691976]
- Phosphorylation at Ser638 by Stk38 [PhosphoSite, REACH, SIGNOR; PMID 22445341]